Ubiquinone biosynthesis in Babesia bovis

Class: Cofactor biosynthesis. Proteins placed by automatic annotation (unreviewed entries).

Member: 2-methoxy-6-polyprenyl-1,4-benzoquinol methylase (EC 2.1.1.201). Genes: BBOV_III009020 (A7APH5), BBOV_III009020 (S6B340)
  a 2-methoxy-6-(all-trans-polyprenyl)benzene-1,4-diol + S-adenosyl-L-methionine = a 5-methoxy-2-methyl-3-(all-trans-polyprenyl)benzene-1,4-diol + S-adenosyl-L-homocysteine + H(+) [RHEA:28286]
Member: 4-hydroxybenzoate polyprenyltransferase (EC 2.5.1.39). Genes: BBOV_III000400 (A7AM23), BBOV_III000400 (S6B376)
  an all-trans-polyprenyl diphosphate + 4-hydroxybenzoate = a 4-hydroxy-3-(all-trans-polyprenyl)benzoate + diphosphate [RHEA:44504]
